Pathway: Biosynthesis of various plant secondary metabolites - Actinobacillus pleuropneumoniae L20 (serotype 5b)
KEGG pathway apl00999
Organism: Actinobacillus pleuropneumoniae L20 (serotype 5b) (Prokaryotes > Bacteria > other Gammaproteobacteria > Actinobacillus)
The steps and any description are KEGG's general ones. This genome's genes are matched to them by orthology.
Class: Metabolism > Biosynthesis of other secondary metabolites

Reactions
* L-Methionine => S-Adenosyl-L-methionine. Orthophosphate + Diphosphate + S-Adenosyl-L-methionine <=> ATP + L-Methionine + H2O (R00177, EC 2.5.1.6). Catalysed by S-adenosylmethionine synthetase: metK (APL_1080).
* 3-Dehydroshikimate => 3,5-Dehydroshikimate. 3-Dehydroshikimate + NADP+ <=> 3,5-Dehydroshikimate + NADPH + H+ (R12885, EC 1.1.1.25). Catalysed by shikimate dehydrogenase: aroE (APL_1139).
